UDP-alpha-D-xylose biosynthesis in Paramicrosporidium saccamoebae

Class: Nucleotide-sugar biosynthesis. Proteins placed by automatic annotation (unreviewed entries).

Sub-pathway: UDP-alpha-D-xylose from UDP-alpha-D-glucuronate
Step 1 of 1: UDP-glucuronate decarboxylase (EC 4.1.1.35). Genes: PSACC_02062 (A0A2H9TK65)
  UDP-alpha-D-glucuronate + H(+) = UDP-alpha-D-xylose + CO2 [RHEA:23916]
